Organism: Motacilla alba. Proteins placed by automatic annotation (unreviewed entries).

Other members. Genes: Fads1_1 (MOTALB_R10170, A0A7K5CG64)

Pathway: polyunsaturated fatty acid biosynthesis (lipid metabolism) in Motacilla alba.
